Protein biosynthesis > ribosome biogenesis > small ribosomal subunit (SSU) > SSU proteome > component RPS20
Carpinus fangiana, MapMan bin assignment (PLAZA 5.0)

Identifier: 17.1.3.1.22
Parent bin: Protein biosynthesis > ribosome biogenesis > small ribosomal subunit (SSU) > SSU proteome

Genes assigned to this bin (4):
Cfa001745, Cfa020907, Cfa007295, Cfa008222
